Chromatin organisation > post-translational histone modification > histone deacetylation > HD1 histone deacetylase family
Setaria viridis, MapMan bin assignment (PLAZA 5.0)

Identifier: 12.3.2.1
Parent bin: Chromatin organisation > post-translational histone modification > histone deacetylation
Child terms with annotated genes: Chromatin organisation > post-translational histone modification > histone deacetylation > HD1 histone deacetylase family > class-I histone deacetylase activities (15); Chromatin organisation > post-translational histone modification > histone deacetylation > HD1 histone deacetylase family > class-II histone deacetylase (4); Chromatin organisation > post-translational histone modification > histone deacetylation > HD1 histone deacetylase family > class-III histone deacetylase (3)

Chromatin organisation > post-translational histone modification > histone deacetylation > HD1 histone deacetylase family > class-I histone deacetylase activities (15):
- LOC117837524 (histone deacetylase complex subunit SAP18)
- LOC117838256 (uncharacterized LOC117838256)
- LOC117848368 (paired amphipathic helix protein Sin3-like 4)
- LOC117849715 (uncharacterized LOC117849715)
- LOC117850965 (histone deacetylase 8)
- LOC117851296 (histone deacetylase 1)
- LOC117852141 (uncharacterized LOC117852141)
- LOC117855430 (paired amphipathic helix protein Sin3-like 4)
- LOC117858606 (probable histone deacetylase 19)
- LOC117859315 (histone deacetylase 19)
- LOC117861305 (histone deacetylase 6)
- LOC117862445 (uncharacterized LOC117862445)
- LOC117862507 (WD40 repeat-containing protein HOS15)
- LOC117865618 (histone deacetylase 9)
- Sevir.7G014800

Chromatin organisation > post-translational histone modification > histone deacetylation > HD1 histone deacetylase family > class-II histone deacetylase (4):
LOC117844575 LOC117845040 LOC117850965 LOC117864141

Chromatin organisation > post-translational histone modification > histone deacetylation > HD1 histone deacetylase family > class-III histone deacetylase (3):
- LOC117849155 (histone deacetylase 2)
- LOC117852122 (histone deacetylase 2)
- Sevir.1G034800
